Glycolysis in Paracoccus laeviglucosivorans

Class: Carbohydrate degradation. Proteins placed by automatic annotation (unreviewed entries).

Sub-pathway: D-glyceraldehyde 3-phosphate and glycerone phosphate from D-glucose
Step 2 of 4: glucose-6-phosphate isomerase (EC 5.3.1.9). Genes: pgi (SAMN06265221_10581, A0A521CQK3)
  alpha-D-glucose 6-phosphate = beta-D-fructose 6-phosphate [RHEA:11816]

Sub-pathway: D-glyceraldehyde 3-phosphate from glycerone phosphate
Step 1 of 1: triose-phosphate isomerase (EC 5.3.1.1). Genes: tpiA (SAMN06265221_105173, A0A521CU19)
  D-glyceraldehyde 3-phosphate = dihydroxyacetone phosphate [RHEA:18585]

Sub-pathway: pyruvate from D-glyceraldehyde 3-phosphate
Step 2 of 5: phosphoglycerate kinase (EC 2.7.2.3). Genes: pgk (SAMN06265221_10597, A0A521CTY4)
  (2R)-3-phosphoglycerate + ATP = (2R)-3-phospho-glyceroyl phosphate + ADP [RHEA:14801]
Step 3 of 5: phosphoglycerate mutase (2,3-diphosphoglycerate-dependent) (EC 5.4.2.11); phosphoglycerate mutase (2,3-diphosphoglycerate-independent) (EC 5.4.2.12). Genes: gpmI (SAMN06265221_11056, A0A521DWZ3)
  (2R)-2-phosphoglycerate = (2R)-3-phosphoglycerate [RHEA:15901]
Step 4 of 5: phosphopyruvate hydratase (EC 4.2.1.11). Genes: eno (SAMN06265221_1722, A0A521FVD7)
  (2R)-2-phosphoglycerate = phosphoenolpyruvate + H2O [RHEA:10164]
Step 5 of 5: pyruvate kinase (EC 2.7.1.40). Genes: SAMN06265221_11070 (A0A521DWY8), SAMN06265221_12150 (A0A521FF51)
  pyruvate + ATP = phosphoenolpyruvate + ADP + H(+) [RHEA:18157]
